D-alanine biosynthesis in Corynebacterium marinum DSM 44953

Class: Amino-acid biosynthesis. Proteins placed by automatic annotation (unreviewed entries).

Sub-pathway: D-alanine from L-alanine
Step 1 of 1: alanine racemase (EC 5.1.1.1). Genes: alr (B840_02150, A0A0B6TJE3)
  L-alanine = D-alanine [RHEA:20249]
